DNA replication in Oleidesulfovibrio alaskensis G20

Class: Genetic information processing. Proteins placed by automatic annotation (unreviewed entries).

Member: ribonucleoside-diphosphate reductase (EC 1.17.4.1). Genes: Dde_0113 (Q317I2)
  a 2'-deoxyribonucleoside 5'-diphosphate + [thioredoxin]-disulfide + H2O = a ribonucleoside 5'-diphosphate + [thioredoxin]-dithiol [RHEA:23252]
